One subsystem of Gut microbiome atlas model msp_0119, a genome-scale metabolic model of unclassified Acidaminococcaceae (metagenomic species pangenome msp_0119): 6 reactions.
The model file names no subsystems; reactions are grouped by the subsystem or pathway that their identifiers have in BiGG, VMH, KEGG or MetaCyc, so a group may be only a fragment of its pathway.

reaction | equation | compartment | EC | gene rule | PMID
rxn07573 | NADPH + H+ + 3-Oxostearoyl-CoA => NADP + 3-Hydroxystearoyl-CoA | cytosol | 1.1.1.- | - | -
fatty-acid-CoA thioesterase (octadecanoate) | H2O + strcoa => CoA + H+ + ocdca | cytosol | 3.1.2.2 | - | -
Oleoyl-CoA hydrolase | H2O + Oleoyl-CoA => CoA + H+ + Oleate | cytosol | 3.1.2.2 | - | -
Linoleoyl-CoA hydrolase | H2O + Linoleoyl-CoA => CoA + H+ + Linoleate | cytosol | 3.1.2.2 | - | -
rxn11713 | H2O + alpha-Linolenoyl-CoA => CoA + H+ + Linolenate | cytosol | 3.1.2.2 | - | -
rxn11716 | H2O + gamma-Linolenoyl-CoA => CoA + H+ + Gamolenic acid | cytosol | 3.1.2.2 | - | -

Subsystem: Biosynthesis of unsaturated fatty acids